Organism: Trachipleistophora hominis. Proteins placed by automatic annotation (unreviewed entries).

Other members. Genes: THOM_2376 (L7JTG7)

Pathway: IMP biosynthesis via salvage pathway (purine metabolism) in Trachipleistophora hominis.
